Organism: Rattus norvegicus (translated from human by orthology)

Regulation collected from pathway and interaction resources:
1. Camkk2 activates [this gene product] [ACSN, KEGG, Wang; PMID 15509864, 15980064, 16054095, 16054096, 17244528, 18692468, 19197243]
2. Map3k7 (Mitogen-activated protein kinase kinase kinase 7) activates [this gene product] [ACSN, KEGG; PMID 15509864, 15980064, 16054095, 16054096, 17244528, 18692468, 19197243]
3. Stk11 (Serine/threonine-protein kinase STK11) activates [this gene product] [ACSN, KEGG, Wang; PMID 15509864, 19197243, 20160076, 8910387]
4. A6JJR8 inhibits [this gene product] [ACSN, ELM; PMID 15649893, 26538579]
5. A6J4J4 acts on [this gene product] [SPIKE; PMID 17525332]
6. Tp53 (Cellular tumor antigen p53) acts on [this gene product] [ACSN; PMID 17409411]
7. Signalling regulators without a cited paper, each activates [this gene product]: A6I1C1, Nr2c2, Sesn3 [KEGG]; Camkk1, Lep, Lepr [Wang]
8. Signalling regulators without a cited paper, each inhibits [this gene product]: Cidea [KEGG]
9. Esr1 regulates transcription of [this gene product] [HTRIdb, PAZAR, ReMap, DoRothEA confidence B; PMID 18414489]
10. Binding partners, no direction known: A0A0G2JVK3 [HINT, HPRD, Lit-BM-17, Wang; PMID 10698692, 20562859, 32707033, 33961781, 26186194]; A6JC64 [KEGG]; Prkaa2 [HINT, Wang; PMID 20562859, 32707033, 33961781]; Prkab1 [HINT, HPRD, Lit-BM-17, Wang; PMID 10698692, 20562859, 32707033, 33961781, 26186194]; Prkag1 [HINT, HPRD, SPIKE, Wang; PMID 10698692, 20562859, 16189514]

Target: Prkag2
Identifier: A0A140UHX4